L-leucine biosynthesis in Achromobacter agilis

Class: Amino-acid biosynthesis. Proteins placed by automatic annotation (unreviewed entries).

Sub-pathway: L-leucine from 3-methyl-2-oxobutanoate
Step 1 of 4: 2-isopropylmalate synthase (EC 2.3.3.13). Genes: leuA_1 (AGI3411_05311, A0A446CV64)
  3-methyl-2-oxobutanoate + acetyl-CoA + H2O = (2S)-2-isopropylmalate + CoA + H(+) [RHEA:21524]
Step 2 of 4: 3-isopropylmalate dehydratase (EC 4.2.1.33). Genes: leuD1_1 (AGI3411_00240, A0A446C2F1), leuC_1 (AGI3411_00241, A0A446C2F5), leuD1_2 (AGI3411_05634, A0A446CXI1), leuC_3 (AGI3411_05635, A0A446CXL3)
  (2R,3S)-3-isopropylmalate = (2S)-2-isopropylmalate [RHEA:32287]
Step 3 of 4: 3-isopropylmalate dehydrogenase (EC 1.1.1.85). Genes: leuB (AGI3411_05633, A0A446CXL2)
  (2R,3S)-3-isopropylmalate + NAD(+) = 4-methyl-2-oxopentanoate + CO2 + NADH [RHEA:32271]
Step 4 of 4: branched-chain-amino-acid transaminase (EC 2.6.1.42). Genes: ilvE_2 (AGI3411_01277, A0A446C765)
  L-leucine + 2-oxoglutarate = 4-methyl-2-oxopentanoate + L-glutamate [RHEA:18321]
  L-valine + 2-oxoglutarate = 3-methyl-2-oxobutanoate + L-glutamate [RHEA:24813]
  L-isoleucine + 2-oxoglutarate = (S)-3-methyl-2-oxopentanoate + L-glutamate [RHEA:24801]
Step 4 of 4: branched-chain-amino-acid transaminase (EC 2.6.1.42). Genes: ilvE_1 (AGI3411_01049, A0A446C5N3)
  L-valine + 2-oxoglutarate = 3-methyl-2-oxobutanoate + L-glutamate [RHEA:24813]
  L-leucine + 2-oxoglutarate = 4-methyl-2-oxopentanoate + L-glutamate [RHEA:18321]
  L-isoleucine + 2-oxoglutarate = (S)-3-methyl-2-oxopentanoate + L-glutamate [RHEA:24801]
